Nucleotides and nucleic acids in Myxococcus stipitatus DSM 14675
Subsystem of EMBL GEMs Myxococcus stipitatus DSM 14675, a genome-scale metabolic model of Myxococcus stipitatus DSM 14675. It holds 8 reactions and 4 genes.
The model file names no subsystems; reactions are grouped by the subsystem or pathway that their identifiers have in BiGG, VMH, KEGG or MetaCyc, so a group may be only a fragment of its pathway.

- H2O + 3'-AMP → Adenosine + Phosphate in the cytosol. 3  nucleotidase  3  AMP (EC 3.1.3.6), encoded by WP_015351247.1.
- H2O + 3'-UMP → Phosphate + Uridine in the cytosol. 3  nucleotidase  3  UMP (EC 3.1.3.6), encoded by WP_015351247.1.
- H2O + 3'-cmp → Cytidine + Phosphate in the cytosol. 3  nucleotidase  3  cMP (EC 3.1.3.6), encoded by WP_015351247.1.
- H2O + 3'-GMP → Guanosine + Phosphate in the cytosol. 3  nucleotidase  guanosine 3  phosphate (EC 3.1.3.6), encoded by WP_015351247.1.
- ATP + Deoxycytidine → ADP + DCMP + H+ in the cytosol. Deoxycytidine kinase (EC 2.7.1.145, 2.7.1.213, 2.7.1.74), encoded by WP_044281197.1.
- ATP + Deoxyinosine → ADP + DIMP in the cytosol. Deoxyinosine kinase, encoded by WP_015347926.1.
- ATP + 2-(Formamido)-N1-(5-phospho-D-ribosyl)acetamidine → ADP + 5-amino-1-(5-phospho-D-ribosyl)imidazole + H+ + Phosphate in the cytosol. Phosphoribosylaminoimidazole synthetase (EC 6.3.3.1), encoded by WP_015348682.1.
- 2 H2O + O2 + Urate → Allantoin + CO2 + Hydrogen peroxide in the cytosol. Uricase (EC 1.7.3.3), no gene assigned.